Organism: Lentzea guizhouensis. Proteins placed by automatic annotation (unreviewed entries).

Sub-pathway: AMP from IMP
Step 1 of 2: adenylosuccinate synthase (EC 6.3.4.4). Genes: purA (BBK82_15705, A0A1B2HHT1), purA (BBK82_20000, A0A1B2HJW5)
  IMP + L-aspartate + GTP = N(6)-(1,2-dicarboxyethyl)-AMP + GDP + phosphate + 2 H(+) [RHEA:15753]
Step 2 of 2: adenylosuccinate lyase (EC 4.3.2.2). Genes: BBK82_15850 (A0A1B2HHX1)
  N(6)-(1,2-dicarboxyethyl)-AMP = fumarate + AMP [RHEA:16853]
  (2S)-2-[5-amino-1-(5-phospho-beta-D-ribosyl)imidazole-4-carboxamido]succinate = 5-amino-1-(5-phospho-beta-D-ribosyl)imidazole-4-carboxamide + fumarate [RHEA:23920]

Pathway: AMP biosynthesis via de novo pathway (purine metabolism) in Lentzea guizhouensis.
